A KEGG organism pathway
Organism: Candidatus Vallotia laricis (Prokaryotes > Bacteria > Betaproteobacteria > Vallotiella)
Derived from the reference map by orthology, which does not show that the pathway is active here.

Genes:
secD (GKR41_00193): Protein translocase subunit SecD [K03072]
secF (GKR41_00192): Protein translocase subunit SecF [K03074]
secE (GKR41_00043): Protein translocase subunit SecE [K03073]
secG (GKR41_00295): Protein translocase subunit secG [K03075]
secY (GKR41_00078): Protein translocase subunit SecY [K03076]
yajC (GKR41_00194): Sec translocon accessory complex subunit YajC [K03210]
yidC (GKR41_00791): Membrane protein insertase YidC [K03217]
secA (GKR41_00142): Protein translocase subunit SecA [K03070; EC 7.4.2.8]
ftsY (GKR41_00715): Signal recognition particle receptor FtsY [K03110]
secB (GKR41_00722): Protein-export protein SecB [K03071]
ffh (GKR41_00159): Signal recognition particle protein [K03106; EC 3.6.5.4]

The pathway described above: Bacterial secretion system - Candidatus Vallotia laricis
KEGG pathway vla03070
Class: Environmental Information Processing > Membrane transport

Gram-negative bacteria secrete a wide range of proteins whose functions include biogenesis of organelles, such as pilli and flagella, nutrient acquisition, virulence, and efflux of drugs and other toxins. Six distinct secretion systems have been shown to mediate protein export through the inner and outer membranes of Gram-negative bacteria. These pathways are highly conserved throughout the Gram-negative bacterial species. In Gram-positive bacteria, secreted proteins are commonly translocated across the single membrane by the Sec pathway or the two-arginine (Tat) pathway.
